Lysine biosynthesis in Bergeyella cardium HPQL

Genome GCF_009914665.1 (Bacteroidota); 6 of 12 orthologous groups present.

- MetL1, Aspartate kinase (COG0527; EC 2.7.2.4): DBX24_RS06090 (WP_160224301.1, 412 aa)
- Asd, Aspartate-semialdehyde dehydrogenase (COG0136; EC 1.2.1.11): DBX24_RS04510 (WP_120488175.1, 335 aa)
- DapA, 4-hydroxy-tetrahydrodipicolinate synthase (COG0329; EC 4.3.3.7): DBX24_RS08670 (WP_160224607.1, 290 aa)
- DapB, 4-hydroxy-tetrahydrodipicolinate reductase (COG0289; EC 1.17.1.8): DBX24_RS09005 (WP_120488965.1, 233 aa)
- DapD, Tetrahydrodipicolinate N-succinyltransferase (COG2171; EC 2.3.1.117): DBX24_RS07720 (WP_160224488.1, 270 aa)
- DapF, Diaminopimelate epimerase (COG0253; EC 5.1.1.7): DBX24_RS06895 (WP_120489371.1, 255 aa)
Not found in this genome: AbgB (COG1473), LysA (COG0019), ARO8 (COG1167), LysX (COG0189), Lys2b (COG3320), Saccharopine reductase (COG1748)
